Glutathione metabolism in unclassified Muribaculaceae (metagenomic species pangenome msp_0511)
Subsystem of Gut microbiome atlas model msp_0511, a genome-scale metabolic model of unclassified Muribaculaceae (metagenomic species pangenome msp_0511). It holds 5 reactions.
The model file names no subsystems; reactions are grouped by the subsystem or pathway that their identifiers have in BiGG, VMH, KEGG or MetaCyc, so a group may be only a fragment of its pathway.

1. Isocitrate:NADP+ oxidoreductase (decarboxylating), EC 1.1.1.42
   NADP + Isocitrate -> NADPH + CO2 + 2-Oxoglutarate  (cytosol)

2. glutathione hydralase (periplasmic), EC 2.3.2.2, 3.4.11.4
   H2O + GSH <-> L-Glutamate + Cys-Gly  (cytosol)

3. membrane alanyl aminopeptidase, EC 3.4.11.2, 3.4.11.1, 3.4.11.23, 3.4.13.3
   H2O + Cys-Gly <-> Glycine + L-Cysteine  (cytosol)

4. 2'-deoxyribonucleoside-diphosphate:tryparedoxin-disulfide, EC 1.17.4.1
   H2O + 2'-Deoxyribonucleoside diphosphate + Tryparedoxin disulfide -> 2 H+ + Ribonucleoside diphosphate + Tryparedoxin  (cytosol)

5. 2'-deoxyribonucleoside-diphosphate:trypanothione-disulfide, EC 1.17.4.1
   TSH + Ribonucleoside diphosphate -> H2O + TSST + 2'-Deoxyribonucleoside diphosphate  (cytosol)